Pathway: Ascorbate and aldarate metabolism - Pikeienuella piscinae
KEGG pathway hdh00053
Organism: Pikeienuella piscinae (Prokaryotes > Bacteria > Alphaproteobacteria > Pikeienuella)
Derived from the reference map by orthology, which does not show that the pathway is active here.
Class: Metabolism > Carbohydrate metabolism

UDP-GlcA/GalA biosynthesis, UDP-Glc => UDP-GlcA => UDP-GalA (module M00999, complete in this genome)
1) UDP-glucose => UDP-glucuronate. UDP-glucose + H2O + 2 NAD+ <=> UDP-glucuronate + 2 NADH + 2 H+ (R00286, EC 1.1.1.22). Catalysed by UDPglucose 6-dehydrogenase: G5B40_08470.
2) UDP-glucuronate <=> UDP-D-galacturonate (R01385, EC 5.1.3.6). Catalysed by UDP-glucuronate 4-epimerase: G5B40_17395.

Further reactions
  L-Gulonate <=> L-Gulono-1,4-lactone. L-Gulono-1,4-lactone + H2O <=> L-Gulonate (R02933, EC 3.1.1.17). Catalysed by gluconolactonase: G5B40_06030, G5B40_10210, G5B40_18860.
  L-Xylulose 5-phosphate => L-Ribulose 5-phosphate. L-Ribulose 5-phosphate <=> L-Xylulose 5-phosphate (R03244, EC 5.1.3.22). Catalysed by L-ribulose-5-phosphate 3-epimerase: G5B40_11470.
  D-Glucuronolactone <=> D-Glucarate. D-Glucuronolactone + NAD+ + 2 H2O <=> D-Glucarate + NADH + H+ (R02957, EC 1.2.1.3). Catalysed by aldehyde dehydrogenase (NAD+): G5B40_06735.
  2,5-Dioxopentanoate <=> 2-Oxoglutarate. 2,5-Dioxopentanoate + NADP+ + H2O <=> 2-Oxoglutarate + NADPH + H+ (R00264, EC 1.2.1.3). Catalysed by aldehyde dehydrogenase (NAD+): G5B40_06735.
  D-Galacturonate => D-Galactaro-1,5-lactone. D-Galacturonate + NAD+ <=> D-Galactaro-1,5-lactone + NADH + H+ (R10841, EC 1.1.1.203). Catalysed by uronate dehydrogenase: G5B40_19920.
  D-Galactaro-1,4-lactone <=> 5-Dehydro-4-deoxy-D-glucarate (R10847, EC 5.5.1.27). Catalysed by D-galactarolactone cycloisomerase: G5B40_00590, G5B40_03710, G5B40_08685.

Modules complete in this genome
  UDP-GlcA/GalA biosynthesis, UDP-Glc => UDP-GlcA => UDP-GalA (M00999)
